# Ribosome - Tenacibaculum polynesiense
KEGG pathway tpoy03010
Organism: Tenacibaculum polynesiense (Prokaryotes > Bacteria > Bacteroidota > Tenacibaculum)
Genes are placed on KEGG's reference pathway by orthology. The organism may not use every step.
Only part of this genome's gene assignments is listed here.
Class: Genetic Information Processing > Translation

[Genes]
* rplJ (T19A14A_2881): large subunit ribosomal protein L10 [K02864]
* rplK (T19A14A_2883): large subunit ribosomal protein L11 [K02867]
* rplN (T19A14A_1065): large subunit ribosomal protein L14 [K02874]
* rplO (T19A14A_1074): large subunit ribosomal protein L15 [K02876]
* rplP (T19A14A_1062): large subunit ribosomal protein L16 [K02878]
* rplR (T19A14A_1071): large subunit ribosomal protein L18 [K02881]
* rplT (T19A14A_3271): large subunit ribosomal protein L20 [K02887]
* rplU (T19A14A_3664): large subunit ribosomal protein L21 [K02888]
* rplW (T19A14A_1057): large subunit ribosomal protein L23 [K02892]
* rplX (T19A14A_1066): large subunit ribosomal protein L24 [K02895]
* rplY (T19A14A_0016): large subunit ribosomal protein L25 [K02897]
* rpmA (T19A14A_3663): large subunit ribosomal protein L27 [K02899]
* rpmB (T19A14A_1105): large subunit ribosomal protein L28 [K02902]
* rpmC (T19A14A_1063): large subunit ribosomal protein L29 [K02904]
* rplC (T19A14A_1055): large subunit ribosomal protein L3 [K02906]
* rpmD (T19A14A_1073): large subunit ribosomal protein L30 [K02907]
* rpmE (T19A14A_2774): large subunit ribosomal protein L31 [K02909]
* rpmG (T19A14A_1106): large subunit ribosomal protein L33 [K02913]
* rpmH (T19A14A_2560): large subunit ribosomal protein L34 [K02914]
* rplE (T19A14A_1067): large subunit ribosomal protein L5 [K02931]
* rplL (T19A14A_2880): large subunit ribosomal protein L7/L12 [K02935]
* rplI (T19A14A_2166): large subunit ribosomal protein L9 [K02939]
* rpsA (T19A14A_1954): small subunit ribosomal protein S1 [K02945]
* rpsL (T19A14A_1051): small subunit ribosomal protein S12 [K02950]
* rpsN (T19A14A_1068): small subunit ribosomal protein S14 [K02954]
* rpsP (T19A14A_3423): small subunit ribosomal protein S16 [K02959]
* rpsQ (T19A14A_1064): small subunit ribosomal protein S17 [K02961]
* rpsR (T19A14A_2167): small subunit ribosomal protein S18 [K02963]
* rpsS (T19A14A_1059): small subunit ribosomal protein S19 [K02965]
* rpsB (T19A14A_0652): small subunit ribosomal protein S2 [K02967]
* rpsC (T19A14A_1061): small subunit ribosomal protein S3 [K02982]
* rpsD (T19A14A_1079): small subunit ribosomal protein S4 [K02986]
* rpsE (T19A14A_1072): small subunit ribosomal protein S5 [K02988]
* rpsF (T19A14A_2168): small subunit ribosomal protein S6 [K02990]
* rpsG (T19A14A_1052): small subunit ribosomal protein S7 [K02992]
* rpsH (T19A14A_1069): small subunit ribosomal protein S8 [K02994]
* rpsI (T19A14A_0653): small subunit ribosomal protein S9 [K02996]
